Organism: Thermoplasmatales archaeon B DKE, genome GCA_016806715.1 (Thermoplasmatota); 9 of 14 orthologous groups of one pathway present.

- ArlA, Archaellin (archaeal flagellin) ArlA/FlaB (COG1681): Thermo_00444 (QRF74951.1, 258 aa), Thermo_01859 (QRF76339.1, 273 aa)
- ArlJ, Archaellum membrane component ArlJ/FlaJ (COG1955): Thermo_00451 (QRF74958.1, 551 aa), Thermo_01805 (QRF76287.1, 318 aa)
- ArlH, Archaellum ATP-binding component ArlH/FlaH (COG2874): Thermo_00449 (QRF74956.1, 223 aa)
- ArlD, Archaellum component ArlD/ArlE/FlaD/FlaE (COG3351): Thermo_00446 (QRF74953.1, 231 aa)
- ArlC, Archaellum component ArlC/FlaC (COG3352): Thermo_00445 (QRF74952.1, 162 aa)
- ArlF, Archaellum component ArlF, ArlF/FlaF/FlaG flagellin family (COG3353): Thermo_00447 (QRF74954.1, 139 aa)
- ArlG, Archaellum component ArlG, ArlG/FlaF/FlaG flagellin family (COG3354): Thermo_00448 (QRF74955.1, 149 aa)
- AbfR1, Transcriptional regulator of archaellar biosynthesis/biofilm formation AfbR (COG3355): Thermo_01017 (QRF75515.1, 132 aa)
- EarA, Transcriptional regulator of archaellar operon (COG3373): Thermo_00025 (QRF74544.1, 118 aa)
Not found in this genome: ArnR (COG4742), ArlK (COG6082), ArlX (COG6090), CheF (COG2469), TbsP (COG6084)

Pathway or system: Archaella.
